Fatty acid biosynthesis in Lates calcarifer

Class: Lipid metabolism. Proteins placed by automatic annotation (unreviewed entries).

Member: 3-hydroxyacyl-[acyl-carrier-protein] dehydratase (EC 4.2.1.59); 3-oxoacyl-[acyl-carrier-protein] reductase (EC 1.1.1.100); beta-ketoacyl-[acyl-carrier-protein] synthase I (EC 2.3.1.41); [acyl-carrier-protein] S-malonyltransferase (EC 2.3.1.39); enoyl-[acyl-carrier-protein] reductase (NADPH, Re-specific) (EC 1.3.1.39); enoyl-[acyl-carrier-protein] reductase (EC 1.3.1.104); oleoyl-[acyl-carrier-protein] hydrolase (EC 3.1.2.14); [acyl-carrier-protein] S-acetyltransferase (EC 2.3.1.38). Genes: FASN (A0A4W6DLM8)
  a (3R)-hydroxyacyl-[ACP] = a (2E)-enoyl-[ACP] + H2O [RHEA:13097]
  (3R)-hydroxydecanoyl-[ACP] = (2E)-decenoyl-[ACP] + H2O [RHEA:41860]
  a (3R)-hydroxyacyl-[ACP] + NADP(+) = a 3-oxoacyl-[ACP] + NADPH + H(+) [RHEA:17397]
  a fatty acyl-[ACP] + malonyl-[ACP] + H(+) = a 3-oxoacyl-[ACP] + holo-[ACP] + CO2 [RHEA:22836]
  holo-[ACP] + malonyl-CoA = malonyl-[ACP] + CoA [RHEA:41792]
  hexanoyl-[ACP] + malonyl-[ACP] + H(+) = 3-oxooctanoyl-[ACP] + holo-[ACP] + CO2 [RHEA:41836]
  decanoyl-[ACP] + malonyl-[ACP] + H(+) = 3-oxododecanoyl-[ACP] + holo-[ACP] + CO2 [RHEA:41868]
  dodecanoyl-[ACP] + malonyl-[ACP] + H(+) = 3-oxotetradecanoyl-[ACP] + holo-[ACP] + CO2 [RHEA:41884]
  tetradecanoyl-[ACP] + malonyl-[ACP] + H(+) = 3-oxohexadecanoyl-[ACP] + holo-[ACP] + CO2 [RHEA:41900]
  octanoyl-[ACP] + malonyl-[ACP] + H(+) = 3-oxodecanoyl-[ACP] + holo-[ACP] + CO2 [RHEA:41852]
  butanoyl-[ACP] + malonyl-[ACP] + H(+) = 3-oxohexanoyl-[ACP] + holo-[ACP] + CO2 [RHEA:41820]
  a 2,3-saturated acyl-[ACP] + NADP(+) = a (2E)-enoyl-[ACP] + NADPH + H(+) [RHEA:22564]
  (3R)-hydroxyhexadecanoyl-[ACP] = (2E)-hexadecenoyl-[ACP] + H2O [RHEA:41908]
  3-oxohexanoyl-[ACP] + NADPH + H(+) = (3R)-hydroxyhexanoyl-[ACP] + NADP(+) [RHEA:41824]
  hexadecanoyl-[ACP] + malonyl-[ACP] + H(+) = 3-oxooctadecanoyl-[ACP] + holo-[ACP] + CO2 [RHEA:41916]
  (3R)-hydroxyoctanoyl-[ACP] = (2E)-octenoyl-[ACP] + H2O [RHEA:41844]
  (3R)-hydroxybutanoyl-[ACP] = (2E)-butenoyl-[ACP] + H2O [RHEA:41808]
  3-oxohexadecanoyl-[ACP] + NADPH + H(+) = (3R)-hydroxyhexadecanoyl-[ACP] + NADP(+) [RHEA:41904]
  (3R)-hydroxydodecanoyl-[ACP] = (2E)-dodecenoyl-[ACP] + H2O [RHEA:41876]
  (3R)-hydroxyhexanoyl-[ACP] = (2E)-hexenoyl-[ACP] + H2O [RHEA:41828]
  3-oxodecanoyl-[ACP] + NADPH + H(+) = (3R)-hydroxydecanoyl-[ACP] + NADP(+) [RHEA:41856]
  3-oxooctanoyl-[ACP] + NADPH + H(+) = (3R)-hydroxyoctanoyl-[ACP] + NADP(+) [RHEA:41840]
  (3R)-hydroxytetradecanoyl-[ACP] = (2E)-tetradecenoyl-[ACP] + H2O [RHEA:41892]
  3-oxobutanoyl-[ACP] + NADPH + H(+) = (3R)-hydroxybutanoyl-[ACP] + NADP(+) [RHEA:41804]
  (2E)-butenoyl-[ACP] + NADPH + H(+) = butanoyl-[ACP] + NADP(+) [RHEA:41812]
  tetradecanoyl-[ACP] + H2O = tetradecanoate + holo-[ACP] + H(+) [RHEA:30123]
  holo-[ACP] + acetyl-CoA = acetyl-[ACP] + CoA [RHEA:41788]
  hexadecanoyl-[ACP] + H2O = hexadecanoate + holo-[ACP] + H(+) [RHEA:41932]
  3-oxooctadecanoyl-[ACP] + NADPH + H(+) = (3R)-hydroxyoctadecanoyl-[ACP] + NADP(+) [RHEA:41920]
  (2E)-hexenoyl-[ACP] + NADPH + H(+) = hexanoyl-[ACP] + NADP(+) [RHEA:41832]
  (2E)-hexadecenoyl-[ACP] + NADPH + H(+) = hexadecanoyl-[ACP] + NADP(+) [RHEA:41912]
  (2E)-octadecenoyl-[ACP] + NADPH + H(+) = octadecanoyl-[ACP] + NADP(+) [RHEA:41928]
  (2E)-decenoyl-[ACP] + NADPH + H(+) = decanoyl-[ACP] + NADP(+) [RHEA:41864]
  (2E)-dodecenoyl-[ACP] + NADPH + H(+) = dodecanoyl-[ACP] + NADP(+) [RHEA:41880]
  (2E)-tetradecenoyl-[ACP] + NADPH + H(+) = tetradecanoyl-[ACP] + NADP(+) [RHEA:41896]
  acetyl-[ACP] + malonyl-[ACP] + H(+) = 3-oxobutanoyl-[ACP] + holo-[ACP] + CO2 [RHEA:41800]
  3-oxotetradecanoyl-[ACP] + NADPH + H(+) = (3R)-hydroxytetradecanoyl-[ACP] + NADP(+) [RHEA:41888]
  3-oxododecanoyl-[ACP] + NADPH + H(+) = (3R)-hydroxydodecanoyl-[ACP] + NADP(+) [RHEA:41872]
  (2E)-octenoyl-[ACP] + NADPH + H(+) = octanoyl-[ACP] + NADP(+) [RHEA:41848]
  (3R)-hydroxyoctadecanoyl-[ACP] = (2E)-octadecenoyl-[ACP] + H2O [RHEA:41924]
Member: 3-hydroxyacyl-[acyl-carrier-protein] dehydratase (EC 4.2.1.59); 3-oxoacyl-[acyl-carrier-protein] reductase (EC 1.1.1.100); beta-ketoacyl-[acyl-carrier-protein] synthase I (EC 2.3.1.41); [acyl-carrier-protein] S-malonyltransferase (EC 2.3.1.39); enoyl-[acyl-carrier-protein] reductase (NADPH, Re-specific) (EC 1.3.1.39); enoyl-[acyl-carrier-protein] reductase (EC 1.3.1.104); oleoyl-[acyl-carrier-protein] hydrolase (EC 3.1.2.14); [acyl-carrier-protein] S-acetyltransferase (EC 2.3.1.38). Genes: FASN (A0A4W6DLX6)
  a (3R)-hydroxyacyl-[ACP] = a (2E)-enoyl-[ACP] + H2O [RHEA:13097]
  (3R)-hydroxydecanoyl-[ACP] = (2E)-decenoyl-[ACP] + H2O [RHEA:41860]
  a (3R)-hydroxyacyl-[ACP] + NADP(+) = a 3-oxoacyl-[ACP] + NADPH + H(+) [RHEA:17397]
  a fatty acyl-[ACP] + malonyl-[ACP] + H(+) = a 3-oxoacyl-[ACP] + holo-[ACP] + CO2 [RHEA:22836]
  holo-[ACP] + malonyl-CoA = malonyl-[ACP] + CoA [RHEA:41792]
  octanoyl-[ACP] + malonyl-[ACP] + H(+) = 3-oxodecanoyl-[ACP] + holo-[ACP] + CO2 [RHEA:41852]
  dodecanoyl-[ACP] + malonyl-[ACP] + H(+) = 3-oxotetradecanoyl-[ACP] + holo-[ACP] + CO2 [RHEA:41884]
  decanoyl-[ACP] + malonyl-[ACP] + H(+) = 3-oxododecanoyl-[ACP] + holo-[ACP] + CO2 [RHEA:41868]
  hexanoyl-[ACP] + malonyl-[ACP] + H(+) = 3-oxooctanoyl-[ACP] + holo-[ACP] + CO2 [RHEA:41836]
  tetradecanoyl-[ACP] + malonyl-[ACP] + H(+) = 3-oxohexadecanoyl-[ACP] + holo-[ACP] + CO2 [RHEA:41900]
  butanoyl-[ACP] + malonyl-[ACP] + H(+) = 3-oxohexanoyl-[ACP] + holo-[ACP] + CO2 [RHEA:41820]
  a 2,3-saturated acyl-[ACP] + NADP(+) = a (2E)-enoyl-[ACP] + NADPH + H(+) [RHEA:22564]
  (3R)-hydroxyhexadecanoyl-[ACP] = (2E)-hexadecenoyl-[ACP] + H2O [RHEA:41908]
  3-oxobutanoyl-[ACP] + NADPH + H(+) = (3R)-hydroxybutanoyl-[ACP] + NADP(+) [RHEA:41804]
  3-oxohexadecanoyl-[ACP] + NADPH + H(+) = (3R)-hydroxyhexadecanoyl-[ACP] + NADP(+) [RHEA:41904]
  (3R)-hydroxyoctanoyl-[ACP] = (2E)-octenoyl-[ACP] + H2O [RHEA:41844]
  (3R)-hydroxydodecanoyl-[ACP] = (2E)-dodecenoyl-[ACP] + H2O [RHEA:41876]
  (2E)-butenoyl-[ACP] + NADPH + H(+) = butanoyl-[ACP] + NADP(+) [RHEA:41812]
  (3R)-hydroxybutanoyl-[ACP] = (2E)-butenoyl-[ACP] + H2O [RHEA:41808]
  3-oxohexanoyl-[ACP] + NADPH + H(+) = (3R)-hydroxyhexanoyl-[ACP] + NADP(+) [RHEA:41824]
  hexadecanoyl-[ACP] + malonyl-[ACP] + H(+) = 3-oxooctadecanoyl-[ACP] + holo-[ACP] + CO2 [RHEA:41916]
  (3R)-hydroxytetradecanoyl-[ACP] = (2E)-tetradecenoyl-[ACP] + H2O [RHEA:41892]
  3-oxooctanoyl-[ACP] + NADPH + H(+) = (3R)-hydroxyoctanoyl-[ACP] + NADP(+) [RHEA:41840]
  (3R)-hydroxyhexanoyl-[ACP] = (2E)-hexenoyl-[ACP] + H2O [RHEA:41828]
  3-oxodecanoyl-[ACP] + NADPH + H(+) = (3R)-hydroxydecanoyl-[ACP] + NADP(+) [RHEA:41856]
  3-oxododecanoyl-[ACP] + NADPH + H(+) = (3R)-hydroxydodecanoyl-[ACP] + NADP(+) [RHEA:41872]
  (2E)-tetradecenoyl-[ACP] + NADPH + H(+) = tetradecanoyl-[ACP] + NADP(+) [RHEA:41896]
  (2E)-decenoyl-[ACP] + NADPH + H(+) = decanoyl-[ACP] + NADP(+) [RHEA:41864]
  (2E)-dodecenoyl-[ACP] + NADPH + H(+) = dodecanoyl-[ACP] + NADP(+) [RHEA:41880]
  acetyl-[ACP] + malonyl-[ACP] + H(+) = 3-oxobutanoyl-[ACP] + holo-[ACP] + CO2 [RHEA:41800]
  3-oxotetradecanoyl-[ACP] + NADPH + H(+) = (3R)-hydroxytetradecanoyl-[ACP] + NADP(+) [RHEA:41888]
  (2E)-octenoyl-[ACP] + NADPH + H(+) = octanoyl-[ACP] + NADP(+) [RHEA:41848]
  (3R)-hydroxyoctadecanoyl-[ACP] = (2E)-octadecenoyl-[ACP] + H2O [RHEA:41924]
  (2E)-hexenoyl-[ACP] + NADPH + H(+) = hexanoyl-[ACP] + NADP(+) [RHEA:41832]
  (2E)-hexadecenoyl-[ACP] + NADPH + H(+) = hexadecanoyl-[ACP] + NADP(+) [RHEA:41912]
  hexadecanoyl-[ACP] + H2O = hexadecanoate + holo-[ACP] + H(+) [RHEA:41932]
  holo-[ACP] + acetyl-CoA = acetyl-[ACP] + CoA [RHEA:41788]
  (2E)-octadecenoyl-[ACP] + NADPH + H(+) = octadecanoyl-[ACP] + NADP(+) [RHEA:41928]
  tetradecanoyl-[ACP] + H2O = tetradecanoate + holo-[ACP] + H(+) [RHEA:30123]
  3-oxooctadecanoyl-[ACP] + NADPH + H(+) = (3R)-hydroxyoctadecanoyl-[ACP] + NADP(+) [RHEA:41920]
Member: 3-hydroxyacyl-[acyl-carrier-protein] dehydratase (EC 4.2.1.59); 3-oxoacyl-[acyl-carrier-protein] reductase (EC 1.1.1.100); beta-ketoacyl-[acyl-carrier-protein] synthase I (EC 2.3.1.41); [acyl-carrier-protein] S-malonyltransferase (EC 2.3.1.39); enoyl-[acyl-carrier-protein] reductase (NADPH, Re-specific) (EC 1.3.1.39); enoyl-[acyl-carrier-protein] reductase (EC 1.3.1.104); [acyl-carrier-protein] S-acetyltransferase (EC 2.3.1.38); oleoyl-[acyl-carrier-protein] hydrolase (EC 3.1.2.14). Genes: FASN (A0A4W6DNZ6)
  a (3R)-hydroxyacyl-[ACP] = a (2E)-enoyl-[ACP] + H2O [RHEA:13097]
  (3R)-hydroxydecanoyl-[ACP] = (2E)-decenoyl-[ACP] + H2O [RHEA:41860]
  a (3R)-hydroxyacyl-[ACP] + NADP(+) = a 3-oxoacyl-[ACP] + NADPH + H(+) [RHEA:17397]
  a fatty acyl-[ACP] + malonyl-[ACP] + H(+) = a 3-oxoacyl-[ACP] + holo-[ACP] + CO2 [RHEA:22836]
  holo-[ACP] + malonyl-CoA = malonyl-[ACP] + CoA [RHEA:41792]
  octanoyl-[ACP] + malonyl-[ACP] + H(+) = 3-oxodecanoyl-[ACP] + holo-[ACP] + CO2 [RHEA:41852]
  dodecanoyl-[ACP] + malonyl-[ACP] + H(+) = 3-oxotetradecanoyl-[ACP] + holo-[ACP] + CO2 [RHEA:41884]
  decanoyl-[ACP] + malonyl-[ACP] + H(+) = 3-oxododecanoyl-[ACP] + holo-[ACP] + CO2 [RHEA:41868]
  tetradecanoyl-[ACP] + malonyl-[ACP] + H(+) = 3-oxohexadecanoyl-[ACP] + holo-[ACP] + CO2 [RHEA:41900]
  hexanoyl-[ACP] + malonyl-[ACP] + H(+) = 3-oxooctanoyl-[ACP] + holo-[ACP] + CO2 [RHEA:41836]
  butanoyl-[ACP] + malonyl-[ACP] + H(+) = 3-oxohexanoyl-[ACP] + holo-[ACP] + CO2 [RHEA:41820]
  a 2,3-saturated acyl-[ACP] + NADP(+) = a (2E)-enoyl-[ACP] + NADPH + H(+) [RHEA:22564]
  (3R)-hydroxyhexadecanoyl-[ACP] = (2E)-hexadecenoyl-[ACP] + H2O [RHEA:41908]
  (2E)-butenoyl-[ACP] + NADPH + H(+) = butanoyl-[ACP] + NADP(+) [RHEA:41812]
  (3R)-hydroxyoctanoyl-[ACP] = (2E)-octenoyl-[ACP] + H2O [RHEA:41844]
  3-oxohexadecanoyl-[ACP] + NADPH + H(+) = (3R)-hydroxyhexadecanoyl-[ACP] + NADP(+) [RHEA:41904]
  (3R)-hydroxydodecanoyl-[ACP] = (2E)-dodecenoyl-[ACP] + H2O [RHEA:41876]
  (3R)-hydroxybutanoyl-[ACP] = (2E)-butenoyl-[ACP] + H2O [RHEA:41808]
  3-oxobutanoyl-[ACP] + NADPH + H(+) = (3R)-hydroxybutanoyl-[ACP] + NADP(+) [RHEA:41804]
  3-oxooctanoyl-[ACP] + NADPH + H(+) = (3R)-hydroxyoctanoyl-[ACP] + NADP(+) [RHEA:41840]
  3-oxohexanoyl-[ACP] + NADPH + H(+) = (3R)-hydroxyhexanoyl-[ACP] + NADP(+) [RHEA:41824]
  hexadecanoyl-[ACP] + malonyl-[ACP] + H(+) = 3-oxooctadecanoyl-[ACP] + holo-[ACP] + CO2 [RHEA:41916]
  (3R)-hydroxyhexanoyl-[ACP] = (2E)-hexenoyl-[ACP] + H2O [RHEA:41828]
  3-oxodecanoyl-[ACP] + NADPH + H(+) = (3R)-hydroxydecanoyl-[ACP] + NADP(+) [RHEA:41856]
  (3R)-hydroxytetradecanoyl-[ACP] = (2E)-tetradecenoyl-[ACP] + H2O [RHEA:41892]
  (2E)-decenoyl-[ACP] + NADPH + H(+) = decanoyl-[ACP] + NADP(+) [RHEA:41864]
  (2E)-dodecenoyl-[ACP] + NADPH + H(+) = dodecanoyl-[ACP] + NADP(+) [RHEA:41880]
  (2E)-tetradecenoyl-[ACP] + NADPH + H(+) = tetradecanoyl-[ACP] + NADP(+) [RHEA:41896]
  acetyl-[ACP] + malonyl-[ACP] + H(+) = 3-oxobutanoyl-[ACP] + holo-[ACP] + CO2 [RHEA:41800]
  3-oxotetradecanoyl-[ACP] + NADPH + H(+) = (3R)-hydroxytetradecanoyl-[ACP] + NADP(+) [RHEA:41888]
  (2E)-octadecenoyl-[ACP] + NADPH + H(+) = octadecanoyl-[ACP] + NADP(+) [RHEA:41928]
  3-oxododecanoyl-[ACP] + NADPH + H(+) = (3R)-hydroxydodecanoyl-[ACP] + NADP(+) [RHEA:41872]
  holo-[ACP] + acetyl-CoA = acetyl-[ACP] + CoA [RHEA:41788]
  hexadecanoyl-[ACP] + H2O = hexadecanoate + holo-[ACP] + H(+) [RHEA:41932]
  (2E)-hexenoyl-[ACP] + NADPH + H(+) = hexanoyl-[ACP] + NADP(+) [RHEA:41832]
  (2E)-hexadecenoyl-[ACP] + NADPH + H(+) = hexadecanoyl-[ACP] + NADP(+) [RHEA:41912]
  (2E)-octenoyl-[ACP] + NADPH + H(+) = octanoyl-[ACP] + NADP(+) [RHEA:41848]
  (3R)-hydroxyoctadecanoyl-[ACP] = (2E)-octadecenoyl-[ACP] + H2O [RHEA:41924]
  tetradecanoyl-[ACP] + H2O = tetradecanoate + holo-[ACP] + H(+) [RHEA:30123]
  3-oxooctadecanoyl-[ACP] + NADPH + H(+) = (3R)-hydroxyoctadecanoyl-[ACP] + NADP(+) [RHEA:41920]
Member: 3-hydroxyacyl-[acyl-carrier-protein] dehydratase (EC 4.2.1.59); 3-oxoacyl-[acyl-carrier-protein] reductase (EC 1.1.1.100); beta-ketoacyl-[acyl-carrier-protein] synthase I (EC 2.3.1.41); [acyl-carrier-protein] S-malonyltransferase (EC 2.3.1.39); enoyl-[acyl-carrier-protein] reductase (NADPH, Re-specific) (EC 1.3.1.39); enoyl-[acyl-carrier-protein] reductase (EC 1.3.1.104); oleoyl-[acyl-carrier-protein] hydrolase (EC 3.1.2.14); [acyl-carrier-protein] S-acetyltransferase (EC 2.3.1.38). Genes: FASN (A0A4W6DLW6)
  a (3R)-hydroxyacyl-[ACP] = a (2E)-enoyl-[ACP] + H2O [RHEA:13097]
  (3R)-hydroxydecanoyl-[ACP] = (2E)-decenoyl-[ACP] + H2O [RHEA:41860]
  a (3R)-hydroxyacyl-[ACP] + NADP(+) = a 3-oxoacyl-[ACP] + NADPH + H(+) [RHEA:17397]
  a fatty acyl-[ACP] + malonyl-[ACP] + H(+) = a 3-oxoacyl-[ACP] + holo-[ACP] + CO2 [RHEA:22836]
  holo-[ACP] + malonyl-CoA = malonyl-[ACP] + CoA [RHEA:41792]
  decanoyl-[ACP] + malonyl-[ACP] + H(+) = 3-oxododecanoyl-[ACP] + holo-[ACP] + CO2 [RHEA:41868]
  tetradecanoyl-[ACP] + malonyl-[ACP] + H(+) = 3-oxohexadecanoyl-[ACP] + holo-[ACP] + CO2 [RHEA:41900]
  octanoyl-[ACP] + malonyl-[ACP] + H(+) = 3-oxodecanoyl-[ACP] + holo-[ACP] + CO2 [RHEA:41852]
  hexanoyl-[ACP] + malonyl-[ACP] + H(+) = 3-oxooctanoyl-[ACP] + holo-[ACP] + CO2 [RHEA:41836]
  dodecanoyl-[ACP] + malonyl-[ACP] + H(+) = 3-oxotetradecanoyl-[ACP] + holo-[ACP] + CO2 [RHEA:41884]
  butanoyl-[ACP] + malonyl-[ACP] + H(+) = 3-oxohexanoyl-[ACP] + holo-[ACP] + CO2 [RHEA:41820]
  a 2,3-saturated acyl-[ACP] + NADP(+) = a (2E)-enoyl-[ACP] + NADPH + H(+) [RHEA:22564]
  (3R)-hydroxyhexadecanoyl-[ACP] = (2E)-hexadecenoyl-[ACP] + H2O [RHEA:41908]
  (3R)-hydroxyoctanoyl-[ACP] = (2E)-octenoyl-[ACP] + H2O [RHEA:41844]
  3-oxobutanoyl-[ACP] + NADPH + H(+) = (3R)-hydroxybutanoyl-[ACP] + NADP(+) [RHEA:41804]
  (2E)-butenoyl-[ACP] + NADPH + H(+) = butanoyl-[ACP] + NADP(+) [RHEA:41812]
  (3R)-hydroxytetradecanoyl-[ACP] = (2E)-tetradecenoyl-[ACP] + H2O [RHEA:41892]
  (3R)-hydroxydodecanoyl-[ACP] = (2E)-dodecenoyl-[ACP] + H2O [RHEA:41876]
  3-oxooctanoyl-[ACP] + NADPH + H(+) = (3R)-hydroxyoctanoyl-[ACP] + NADP(+) [RHEA:41840]
  (3R)-hydroxyhexanoyl-[ACP] = (2E)-hexenoyl-[ACP] + H2O [RHEA:41828]
  3-oxodecanoyl-[ACP] + NADPH + H(+) = (3R)-hydroxydecanoyl-[ACP] + NADP(+) [RHEA:41856]
  3-oxohexadecanoyl-[ACP] + NADPH + H(+) = (3R)-hydroxyhexadecanoyl-[ACP] + NADP(+) [RHEA:41904]
  (3R)-hydroxybutanoyl-[ACP] = (2E)-butenoyl-[ACP] + H2O [RHEA:41808]
  3-oxohexanoyl-[ACP] + NADPH + H(+) = (3R)-hydroxyhexanoyl-[ACP] + NADP(+) [RHEA:41824]
  hexadecanoyl-[ACP] + malonyl-[ACP] + H(+) = 3-oxooctadecanoyl-[ACP] + holo-[ACP] + CO2 [RHEA:41916]
  hexadecanoyl-[ACP] + H2O = hexadecanoate + holo-[ACP] + H(+) [RHEA:41932]
  (2E)-decenoyl-[ACP] + NADPH + H(+) = decanoyl-[ACP] + NADP(+) [RHEA:41864]
  (2E)-dodecenoyl-[ACP] + NADPH + H(+) = dodecanoyl-[ACP] + NADP(+) [RHEA:41880]
  (2E)-octadecenoyl-[ACP] + NADPH + H(+) = octadecanoyl-[ACP] + NADP(+) [RHEA:41928]
  (2E)-octenoyl-[ACP] + NADPH + H(+) = octanoyl-[ACP] + NADP(+) [RHEA:41848]
  (3R)-hydroxyoctadecanoyl-[ACP] = (2E)-octadecenoyl-[ACP] + H2O [RHEA:41924]
  acetyl-[ACP] + malonyl-[ACP] + H(+) = 3-oxobutanoyl-[ACP] + holo-[ACP] + CO2 [RHEA:41800]
  3-oxotetradecanoyl-[ACP] + NADPH + H(+) = (3R)-hydroxytetradecanoyl-[ACP] + NADP(+) [RHEA:41888]
  holo-[ACP] + acetyl-CoA = acetyl-[ACP] + CoA [RHEA:41788]
  3-oxododecanoyl-[ACP] + NADPH + H(+) = (3R)-hydroxydodecanoyl-[ACP] + NADP(+) [RHEA:41872]
  3-oxooctadecanoyl-[ACP] + NADPH + H(+) = (3R)-hydroxyoctadecanoyl-[ACP] + NADP(+) [RHEA:41920]
  (2E)-hexenoyl-[ACP] + NADPH + H(+) = hexanoyl-[ACP] + NADP(+) [RHEA:41832]
  (2E)-hexadecenoyl-[ACP] + NADPH + H(+) = hexadecanoyl-[ACP] + NADP(+) [RHEA:41912]
  (2E)-tetradecenoyl-[ACP] + NADPH + H(+) = tetradecanoyl-[ACP] + NADP(+) [RHEA:41896]
  tetradecanoyl-[ACP] + H2O = tetradecanoate + holo-[ACP] + H(+) [RHEA:30123]
Member: 3-hydroxyacyl-[acyl-carrier-protein] dehydratase (EC 4.2.1.59); 3-oxoacyl-[acyl-carrier-protein] reductase (EC 1.1.1.100); beta-ketoacyl-[acyl-carrier-protein] synthase I (EC 2.3.1.41); [acyl-carrier-protein] S-malonyltransferase (EC 2.3.1.39); enoyl-[acyl-carrier-protein] reductase (NADPH, Re-specific) (EC 1.3.1.39); enoyl-[acyl-carrier-protein] reductase (EC 1.3.1.104); oleoyl-[acyl-carrier-protein] hydrolase (EC 3.1.2.14); [acyl-carrier-protein] S-acetyltransferase (EC 2.3.1.38). Genes: FASN (A0A4W6DNU3)
  a (3R)-hydroxyacyl-[ACP] = a (2E)-enoyl-[ACP] + H2O [RHEA:13097]
  (3R)-hydroxydecanoyl-[ACP] = (2E)-decenoyl-[ACP] + H2O [RHEA:41860]
  a (3R)-hydroxyacyl-[ACP] + NADP(+) = a 3-oxoacyl-[ACP] + NADPH + H(+) [RHEA:17397]
  a fatty acyl-[ACP] + malonyl-[ACP] + H(+) = a 3-oxoacyl-[ACP] + holo-[ACP] + CO2 [RHEA:22836]
  holo-[ACP] + malonyl-CoA = malonyl-[ACP] + CoA [RHEA:41792]
  dodecanoyl-[ACP] + malonyl-[ACP] + H(+) = 3-oxotetradecanoyl-[ACP] + holo-[ACP] + CO2 [RHEA:41884]
  octanoyl-[ACP] + malonyl-[ACP] + H(+) = 3-oxodecanoyl-[ACP] + holo-[ACP] + CO2 [RHEA:41852]
  hexanoyl-[ACP] + malonyl-[ACP] + H(+) = 3-oxooctanoyl-[ACP] + holo-[ACP] + CO2 [RHEA:41836]
  decanoyl-[ACP] + malonyl-[ACP] + H(+) = 3-oxododecanoyl-[ACP] + holo-[ACP] + CO2 [RHEA:41868]
  tetradecanoyl-[ACP] + malonyl-[ACP] + H(+) = 3-oxohexadecanoyl-[ACP] + holo-[ACP] + CO2 [RHEA:41900]
  butanoyl-[ACP] + malonyl-[ACP] + H(+) = 3-oxohexanoyl-[ACP] + holo-[ACP] + CO2 [RHEA:41820]
  a 2,3-saturated acyl-[ACP] + NADP(+) = a (2E)-enoyl-[ACP] + NADPH + H(+) [RHEA:22564]
  (3R)-hydroxyhexadecanoyl-[ACP] = (2E)-hexadecenoyl-[ACP] + H2O [RHEA:41908]
  3-oxohexadecanoyl-[ACP] + NADPH + H(+) = (3R)-hydroxyhexadecanoyl-[ACP] + NADP(+) [RHEA:41904]
  (3R)-hydroxyoctanoyl-[ACP] = (2E)-octenoyl-[ACP] + H2O [RHEA:41844]
  3-oxooctanoyl-[ACP] + NADPH + H(+) = (3R)-hydroxyoctanoyl-[ACP] + NADP(+) [RHEA:41840]
  (3R)-hydroxydodecanoyl-[ACP] = (2E)-dodecenoyl-[ACP] + H2O [RHEA:41876]
  (3R)-hydroxybutanoyl-[ACP] = (2E)-butenoyl-[ACP] + H2O [RHEA:41808]
  3-oxohexanoyl-[ACP] + NADPH + H(+) = (3R)-hydroxyhexanoyl-[ACP] + NADP(+) [RHEA:41824]
  hexadecanoyl-[ACP] + malonyl-[ACP] + H(+) = 3-oxooctadecanoyl-[ACP] + holo-[ACP] + CO2 [RHEA:41916]
  3-oxobutanoyl-[ACP] + NADPH + H(+) = (3R)-hydroxybutanoyl-[ACP] + NADP(+) [RHEA:41804]
  (3R)-hydroxyhexanoyl-[ACP] = (2E)-hexenoyl-[ACP] + H2O [RHEA:41828]
  3-oxodecanoyl-[ACP] + NADPH + H(+) = (3R)-hydroxydecanoyl-[ACP] + NADP(+) [RHEA:41856]
  (2E)-butenoyl-[ACP] + NADPH + H(+) = butanoyl-[ACP] + NADP(+) [RHEA:41812]
  (3R)-hydroxytetradecanoyl-[ACP] = (2E)-tetradecenoyl-[ACP] + H2O [RHEA:41892]
  tetradecanoyl-[ACP] + H2O = tetradecanoate + holo-[ACP] + H(+) [RHEA:30123]
  (2E)-decenoyl-[ACP] + NADPH + H(+) = decanoyl-[ACP] + NADP(+) [RHEA:41864]
  (2E)-dodecenoyl-[ACP] + NADPH + H(+) = dodecanoyl-[ACP] + NADP(+) [RHEA:41880]
  3-oxododecanoyl-[ACP] + NADPH + H(+) = (3R)-hydroxydodecanoyl-[ACP] + NADP(+) [RHEA:41872]
  (2E)-octenoyl-[ACP] + NADPH + H(+) = octanoyl-[ACP] + NADP(+) [RHEA:41848]
  (3R)-hydroxyoctadecanoyl-[ACP] = (2E)-octadecenoyl-[ACP] + H2O [RHEA:41924]
  acetyl-[ACP] + malonyl-[ACP] + H(+) = 3-oxobutanoyl-[ACP] + holo-[ACP] + CO2 [RHEA:41800]
  3-oxotetradecanoyl-[ACP] + NADPH + H(+) = (3R)-hydroxytetradecanoyl-[ACP] + NADP(+) [RHEA:41888]
  (2E)-octadecenoyl-[ACP] + NADPH + H(+) = octadecanoyl-[ACP] + NADP(+) [RHEA:41928]
  (2E)-tetradecenoyl-[ACP] + NADPH + H(+) = tetradecanoyl-[ACP] + NADP(+) [RHEA:41896]
  (2E)-hexenoyl-[ACP] + NADPH + H(+) = hexanoyl-[ACP] + NADP(+) [RHEA:41832]
  (2E)-hexadecenoyl-[ACP] + NADPH + H(+) = hexadecanoyl-[ACP] + NADP(+) [RHEA:41912]
  3-oxooctadecanoyl-[ACP] + NADPH + H(+) = (3R)-hydroxyoctadecanoyl-[ACP] + NADP(+) [RHEA:41920]
  holo-[ACP] + acetyl-CoA = acetyl-[ACP] + CoA [RHEA:41788]
  hexadecanoyl-[ACP] + H2O = hexadecanoate + holo-[ACP] + H(+) [RHEA:41932]
Member: 3-hydroxyacyl-[acyl-carrier-protein] dehydratase (EC 4.2.1.59); 3-oxoacyl-[acyl-carrier-protein] reductase (EC 1.1.1.100); beta-ketoacyl-[acyl-carrier-protein] synthase I (EC 2.3.1.41); [acyl-carrier-protein] S-malonyltransferase (EC 2.3.1.39); enoyl-[acyl-carrier-protein] reductase (NADPH, Re-specific) (EC 1.3.1.39); enoyl-[acyl-carrier-protein] reductase (EC 1.3.1.104); oleoyl-[acyl-carrier-protein] hydrolase (EC 3.1.2.14); [acyl-carrier-protein] S-acetyltransferase (EC 2.3.1.38). Genes: FASN (A0A4W6DNY6)
  a (3R)-hydroxyacyl-[ACP] = a (2E)-enoyl-[ACP] + H2O [RHEA:13097]
  (3R)-hydroxydecanoyl-[ACP] = (2E)-decenoyl-[ACP] + H2O [RHEA:41860]
  a (3R)-hydroxyacyl-[ACP] + NADP(+) = a 3-oxoacyl-[ACP] + NADPH + H(+) [RHEA:17397]
  a fatty acyl-[ACP] + malonyl-[ACP] + H(+) = a 3-oxoacyl-[ACP] + holo-[ACP] + CO2 [RHEA:22836]
  holo-[ACP] + malonyl-CoA = malonyl-[ACP] + CoA [RHEA:41792]
  dodecanoyl-[ACP] + malonyl-[ACP] + H(+) = 3-oxotetradecanoyl-[ACP] + holo-[ACP] + CO2 [RHEA:41884]
  octanoyl-[ACP] + malonyl-[ACP] + H(+) = 3-oxodecanoyl-[ACP] + holo-[ACP] + CO2 [RHEA:41852]
  hexanoyl-[ACP] + malonyl-[ACP] + H(+) = 3-oxooctanoyl-[ACP] + holo-[ACP] + CO2 [RHEA:41836]
  tetradecanoyl-[ACP] + malonyl-[ACP] + H(+) = 3-oxohexadecanoyl-[ACP] + holo-[ACP] + CO2 [RHEA:41900]
  decanoyl-[ACP] + malonyl-[ACP] + H(+) = 3-oxododecanoyl-[ACP] + holo-[ACP] + CO2 [RHEA:41868]
  butanoyl-[ACP] + malonyl-[ACP] + H(+) = 3-oxohexanoyl-[ACP] + holo-[ACP] + CO2 [RHEA:41820]
  a 2,3-saturated acyl-[ACP] + NADP(+) = a (2E)-enoyl-[ACP] + NADPH + H(+) [RHEA:22564]
  (3R)-hydroxyhexadecanoyl-[ACP] = (2E)-hexadecenoyl-[ACP] + H2O [RHEA:41908]
  (3R)-hydroxyoctanoyl-[ACP] = (2E)-octenoyl-[ACP] + H2O [RHEA:41844]
  3-oxohexadecanoyl-[ACP] + NADPH + H(+) = (3R)-hydroxyhexadecanoyl-[ACP] + NADP(+) [RHEA:41904]
  3-oxohexanoyl-[ACP] + NADPH + H(+) = (3R)-hydroxyhexanoyl-[ACP] + NADP(+) [RHEA:41824]
  hexadecanoyl-[ACP] + malonyl-[ACP] + H(+) = 3-oxooctadecanoyl-[ACP] + holo-[ACP] + CO2 [RHEA:41916]
  (2E)-butenoyl-[ACP] + NADPH + H(+) = butanoyl-[ACP] + NADP(+) [RHEA:41812]
  3-oxobutanoyl-[ACP] + NADPH + H(+) = (3R)-hydroxybutanoyl-[ACP] + NADP(+) [RHEA:41804]
  (3R)-hydroxydodecanoyl-[ACP] = (2E)-dodecenoyl-[ACP] + H2O [RHEA:41876]
  (3R)-hydroxytetradecanoyl-[ACP] = (2E)-tetradecenoyl-[ACP] + H2O [RHEA:41892]
  (3R)-hydroxyhexanoyl-[ACP] = (2E)-hexenoyl-[ACP] + H2O [RHEA:41828]
  3-oxodecanoyl-[ACP] + NADPH + H(+) = (3R)-hydroxydecanoyl-[ACP] + NADP(+) [RHEA:41856]
  3-oxooctanoyl-[ACP] + NADPH + H(+) = (3R)-hydroxyoctanoyl-[ACP] + NADP(+) [RHEA:41840]
  (3R)-hydroxybutanoyl-[ACP] = (2E)-butenoyl-[ACP] + H2O [RHEA:41808]
  (2E)-octenoyl-[ACP] + NADPH + H(+) = octanoyl-[ACP] + NADP(+) [RHEA:41848]
  (3R)-hydroxyoctadecanoyl-[ACP] = (2E)-octadecenoyl-[ACP] + H2O [RHEA:41924]
  (2E)-octadecenoyl-[ACP] + NADPH + H(+) = octadecanoyl-[ACP] + NADP(+) [RHEA:41928]
  acetyl-[ACP] + malonyl-[ACP] + H(+) = 3-oxobutanoyl-[ACP] + holo-[ACP] + CO2 [RHEA:41800]
  3-oxotetradecanoyl-[ACP] + NADPH + H(+) = (3R)-hydroxytetradecanoyl-[ACP] + NADP(+) [RHEA:41888]
  (2E)-decenoyl-[ACP] + NADPH + H(+) = decanoyl-[ACP] + NADP(+) [RHEA:41864]
  (2E)-dodecenoyl-[ACP] + NADPH + H(+) = dodecanoyl-[ACP] + NADP(+) [RHEA:41880]
  (2E)-hexenoyl-[ACP] + NADPH + H(+) = hexanoyl-[ACP] + NADP(+) [RHEA:41832]
  (2E)-hexadecenoyl-[ACP] + NADPH + H(+) = hexadecanoyl-[ACP] + NADP(+) [RHEA:41912]
  3-oxododecanoyl-[ACP] + NADPH + H(+) = (3R)-hydroxydodecanoyl-[ACP] + NADP(+) [RHEA:41872]
  (2E)-tetradecenoyl-[ACP] + NADPH + H(+) = tetradecanoyl-[ACP] + NADP(+) [RHEA:41896]
  tetradecanoyl-[ACP] + H2O = tetradecanoate + holo-[ACP] + H(+) [RHEA:30123]
  3-oxooctadecanoyl-[ACP] + NADPH + H(+) = (3R)-hydroxyoctadecanoyl-[ACP] + NADP(+) [RHEA:41920]
  holo-[ACP] + acetyl-CoA = acetyl-[ACP] + CoA [RHEA:41788]
  hexadecanoyl-[ACP] + H2O = hexadecanoate + holo-[ACP] + H(+) [RHEA:41932]
Member: 3-hydroxyacyl-[acyl-carrier-protein] dehydratase (EC 4.2.1.59); 3-oxoacyl-[acyl-carrier-protein] reductase (EC 1.1.1.100); beta-ketoacyl-[acyl-carrier-protein] synthase I (EC 2.3.1.41); [acyl-carrier-protein] S-malonyltransferase (EC 2.3.1.39); enoyl-[acyl-carrier-protein] reductase (NADPH, Re-specific) (EC 1.3.1.39); enoyl-[acyl-carrier-protein] reductase (EC 1.3.1.104); [acyl-carrier-protein] S-acetyltransferase (EC 2.3.1.38); oleoyl-[acyl-carrier-protein] hydrolase (EC 3.1.2.14). Genes: FASN (A0A4W6DNP8)
  a (3R)-hydroxyacyl-[ACP] = a (2E)-enoyl-[ACP] + H2O [RHEA:13097]
  (3R)-hydroxydecanoyl-[ACP] = (2E)-decenoyl-[ACP] + H2O [RHEA:41860]
  a (3R)-hydroxyacyl-[ACP] + NADP(+) = a 3-oxoacyl-[ACP] + NADPH + H(+) [RHEA:17397]
  a fatty acyl-[ACP] + malonyl-[ACP] + H(+) = a 3-oxoacyl-[ACP] + holo-[ACP] + CO2 [RHEA:22836]
  holo-[ACP] + malonyl-CoA = malonyl-[ACP] + CoA [RHEA:41792]
  tetradecanoyl-[ACP] + malonyl-[ACP] + H(+) = 3-oxohexadecanoyl-[ACP] + holo-[ACP] + CO2 [RHEA:41900]
  decanoyl-[ACP] + malonyl-[ACP] + H(+) = 3-oxododecanoyl-[ACP] + holo-[ACP] + CO2 [RHEA:41868]
  hexanoyl-[ACP] + malonyl-[ACP] + H(+) = 3-oxooctanoyl-[ACP] + holo-[ACP] + CO2 [RHEA:41836]
  dodecanoyl-[ACP] + malonyl-[ACP] + H(+) = 3-oxotetradecanoyl-[ACP] + holo-[ACP] + CO2 [RHEA:41884]
  octanoyl-[ACP] + malonyl-[ACP] + H(+) = 3-oxodecanoyl-[ACP] + holo-[ACP] + CO2 [RHEA:41852]
  butanoyl-[ACP] + malonyl-[ACP] + H(+) = 3-oxohexanoyl-[ACP] + holo-[ACP] + CO2 [RHEA:41820]
  a 2,3-saturated acyl-[ACP] + NADP(+) = a (2E)-enoyl-[ACP] + NADPH + H(+) [RHEA:22564]
  (3R)-hydroxyhexadecanoyl-[ACP] = (2E)-hexadecenoyl-[ACP] + H2O [RHEA:41908]
  (3R)-hydroxyhexanoyl-[ACP] = (2E)-hexenoyl-[ACP] + H2O [RHEA:41828]
  3-oxodecanoyl-[ACP] + NADPH + H(+) = (3R)-hydroxydecanoyl-[ACP] + NADP(+) [RHEA:41856]
  (3R)-hydroxybutanoyl-[ACP] = (2E)-butenoyl-[ACP] + H2O [RHEA:41808]
  (3R)-hydroxytetradecanoyl-[ACP] = (2E)-tetradecenoyl-[ACP] + H2O [RHEA:41892]
  3-oxohexanoyl-[ACP] + NADPH + H(+) = (3R)-hydroxyhexanoyl-[ACP] + NADP(+) [RHEA:41824]
  hexadecanoyl-[ACP] + malonyl-[ACP] + H(+) = 3-oxooctadecanoyl-[ACP] + holo-[ACP] + CO2 [RHEA:41916]
  3-oxooctanoyl-[ACP] + NADPH + H(+) = (3R)-hydroxyoctanoyl-[ACP] + NADP(+) [RHEA:41840]
  (3R)-hydroxydodecanoyl-[ACP] = (2E)-dodecenoyl-[ACP] + H2O [RHEA:41876]
  3-oxohexadecanoyl-[ACP] + NADPH + H(+) = (3R)-hydroxyhexadecanoyl-[ACP] + NADP(+) [RHEA:41904]
  (3R)-hydroxyoctanoyl-[ACP] = (2E)-octenoyl-[ACP] + H2O [RHEA:41844]
  3-oxobutanoyl-[ACP] + NADPH + H(+) = (3R)-hydroxybutanoyl-[ACP] + NADP(+) [RHEA:41804]
  (2E)-butenoyl-[ACP] + NADPH + H(+) = butanoyl-[ACP] + NADP(+) [RHEA:41812]
  3-oxooctadecanoyl-[ACP] + NADPH + H(+) = (3R)-hydroxyoctadecanoyl-[ACP] + NADP(+) [RHEA:41920]
  holo-[ACP] + acetyl-CoA = acetyl-[ACP] + CoA [RHEA:41788]
  (2E)-hexenoyl-[ACP] + NADPH + H(+) = hexanoyl-[ACP] + NADP(+) [RHEA:41832]
  (2E)-hexadecenoyl-[ACP] + NADPH + H(+) = hexadecanoyl-[ACP] + NADP(+) [RHEA:41912]
  hexadecanoyl-[ACP] + H2O = hexadecanoate + holo-[ACP] + H(+) [RHEA:41932]
  (2E)-tetradecenoyl-[ACP] + NADPH + H(+) = tetradecanoyl-[ACP] + NADP(+) [RHEA:41896]
  (2E)-decenoyl-[ACP] + NADPH + H(+) = decanoyl-[ACP] + NADP(+) [RHEA:41864]
  (2E)-dodecenoyl-[ACP] + NADPH + H(+) = dodecanoyl-[ACP] + NADP(+) [RHEA:41880]
  acetyl-[ACP] + malonyl-[ACP] + H(+) = 3-oxobutanoyl-[ACP] + holo-[ACP] + CO2 [RHEA:41800]
  3-oxotetradecanoyl-[ACP] + NADPH + H(+) = (3R)-hydroxytetradecanoyl-[ACP] + NADP(+) [RHEA:41888]
  tetradecanoyl-[ACP] + H2O = tetradecanoate + holo-[ACP] + H(+) [RHEA:30123]
  (2E)-octenoyl-[ACP] + NADPH + H(+) = octanoyl-[ACP] + NADP(+) [RHEA:41848]
  (3R)-hydroxyoctadecanoyl-[ACP] = (2E)-octadecenoyl-[ACP] + H2O [RHEA:41924]
  (2E)-octadecenoyl-[ACP] + NADPH + H(+) = octadecanoyl-[ACP] + NADP(+) [RHEA:41928]
  3-oxododecanoyl-[ACP] + NADPH + H(+) = (3R)-hydroxydodecanoyl-[ACP] + NADP(+) [RHEA:41872]
Member: 3-hydroxyacyl-[acyl-carrier-protein] dehydratase (EC 4.2.1.59); 3-oxoacyl-[acyl-carrier-protein] reductase (EC 1.1.1.100); beta-ketoacyl-[acyl-carrier-protein] synthase I (EC 2.3.1.41); [acyl-carrier-protein] S-malonyltransferase (EC 2.3.1.39); enoyl-[acyl-carrier-protein] reductase (NADPH, Re-specific) (EC 1.3.1.39); enoyl-[acyl-carrier-protein] reductase (EC 1.3.1.104); oleoyl-[acyl-carrier-protein] hydrolase (EC 3.1.2.14); [acyl-carrier-protein] S-acetyltransferase (EC 2.3.1.38). Genes: FASN (A0A4W6DMK7)
  a (3R)-hydroxyacyl-[ACP] = a (2E)-enoyl-[ACP] + H2O [RHEA:13097]
  (3R)-hydroxydecanoyl-[ACP] = (2E)-decenoyl-[ACP] + H2O [RHEA:41860]
  a (3R)-hydroxyacyl-[ACP] + NADP(+) = a 3-oxoacyl-[ACP] + NADPH + H(+) [RHEA:17397]
  a fatty acyl-[ACP] + malonyl-[ACP] + H(+) = a 3-oxoacyl-[ACP] + holo-[ACP] + CO2 [RHEA:22836]
  holo-[ACP] + malonyl-CoA = malonyl-[ACP] + CoA [RHEA:41792]
  tetradecanoyl-[ACP] + malonyl-[ACP] + H(+) = 3-oxohexadecanoyl-[ACP] + holo-[ACP] + CO2 [RHEA:41900]
  dodecanoyl-[ACP] + malonyl-[ACP] + H(+) = 3-oxotetradecanoyl-[ACP] + holo-[ACP] + CO2 [RHEA:41884]
  octanoyl-[ACP] + malonyl-[ACP] + H(+) = 3-oxodecanoyl-[ACP] + holo-[ACP] + CO2 [RHEA:41852]
  hexanoyl-[ACP] + malonyl-[ACP] + H(+) = 3-oxooctanoyl-[ACP] + holo-[ACP] + CO2 [RHEA:41836]
  decanoyl-[ACP] + malonyl-[ACP] + H(+) = 3-oxododecanoyl-[ACP] + holo-[ACP] + CO2 [RHEA:41868]
  butanoyl-[ACP] + malonyl-[ACP] + H(+) = 3-oxohexanoyl-[ACP] + holo-[ACP] + CO2 [RHEA:41820]
  a 2,3-saturated acyl-[ACP] + NADP(+) = a (2E)-enoyl-[ACP] + NADPH + H(+) [RHEA:22564]
  (3R)-hydroxyhexadecanoyl-[ACP] = (2E)-hexadecenoyl-[ACP] + H2O [RHEA:41908]
  (3R)-hydroxydodecanoyl-[ACP] = (2E)-dodecenoyl-[ACP] + H2O [RHEA:41876]
  (3R)-hydroxyhexanoyl-[ACP] = (2E)-hexenoyl-[ACP] + H2O [RHEA:41828]
  3-oxodecanoyl-[ACP] + NADPH + H(+) = (3R)-hydroxydecanoyl-[ACP] + NADP(+) [RHEA:41856]
  (2E)-butenoyl-[ACP] + NADPH + H(+) = butanoyl-[ACP] + NADP(+) [RHEA:41812]
  3-oxohexadecanoyl-[ACP] + NADPH + H(+) = (3R)-hydroxyhexadecanoyl-[ACP] + NADP(+) [RHEA:41904]
  3-oxobutanoyl-[ACP] + NADPH + H(+) = (3R)-hydroxybutanoyl-[ACP] + NADP(+) [RHEA:41804]
  (3R)-hydroxyoctanoyl-[ACP] = (2E)-octenoyl-[ACP] + H2O [RHEA:41844]
  3-oxohexanoyl-[ACP] + NADPH + H(+) = (3R)-hydroxyhexanoyl-[ACP] + NADP(+) [RHEA:41824]
  hexadecanoyl-[ACP] + malonyl-[ACP] + H(+) = 3-oxooctadecanoyl-[ACP] + holo-[ACP] + CO2 [RHEA:41916]
  (3R)-hydroxybutanoyl-[ACP] = (2E)-butenoyl-[ACP] + H2O [RHEA:41808]
  3-oxooctanoyl-[ACP] + NADPH + H(+) = (3R)-hydroxyoctanoyl-[ACP] + NADP(+) [RHEA:41840]
  (3R)-hydroxytetradecanoyl-[ACP] = (2E)-tetradecenoyl-[ACP] + H2O [RHEA:41892]
  acetyl-[ACP] + malonyl-[ACP] + H(+) = 3-oxobutanoyl-[ACP] + holo-[ACP] + CO2 [RHEA:41800]
  3-oxotetradecanoyl-[ACP] + NADPH + H(+) = (3R)-hydroxytetradecanoyl-[ACP] + NADP(+) [RHEA:41888]
  3-oxododecanoyl-[ACP] + NADPH + H(+) = (3R)-hydroxydodecanoyl-[ACP] + NADP(+) [RHEA:41872]
  (2E)-tetradecenoyl-[ACP] + NADPH + H(+) = tetradecanoyl-[ACP] + NADP(+) [RHEA:41896]
  (2E)-octenoyl-[ACP] + NADPH + H(+) = octanoyl-[ACP] + NADP(+) [RHEA:41848]
  (3R)-hydroxyoctadecanoyl-[ACP] = (2E)-octadecenoyl-[ACP] + H2O [RHEA:41924]
  (2E)-decenoyl-[ACP] + NADPH + H(+) = decanoyl-[ACP] + NADP(+) [RHEA:41864]
  (2E)-dodecenoyl-[ACP] + NADPH + H(+) = dodecanoyl-[ACP] + NADP(+) [RHEA:41880]
  hexadecanoyl-[ACP] + H2O = hexadecanoate + holo-[ACP] + H(+) [RHEA:41932]
  holo-[ACP] + acetyl-CoA = acetyl-[ACP] + CoA [RHEA:41788]
  tetradecanoyl-[ACP] + H2O = tetradecanoate + holo-[ACP] + H(+) [RHEA:30123]
  (2E)-octadecenoyl-[ACP] + NADPH + H(+) = octadecanoyl-[ACP] + NADP(+) [RHEA:41928]
  3-oxooctadecanoyl-[ACP] + NADPH + H(+) = (3R)-hydroxyoctadecanoyl-[ACP] + NADP(+) [RHEA:41920]
  (2E)-hexenoyl-[ACP] + NADPH + H(+) = hexanoyl-[ACP] + NADP(+) [RHEA:41832]
  (2E)-hexadecenoyl-[ACP] + NADPH + H(+) = hexadecanoyl-[ACP] + NADP(+) [RHEA:41912]
Member: very-long-chain 3-oxoacyl-CoA synthase (EC 2.3.1.199). Genes: ELOVL7 (A0A4W6BXH3), ELOVL1 (A0A4W6DGR1), ELOVL4 (A0A4W6EFR2)
  a very-long-chain acyl-CoA + malonyl-CoA + H(+) = a very-long-chain 3-oxoacyl-CoA + CO2 + CoA [RHEA:32727]
Member: very-long-chain 3-oxoacyl-CoA synthase (EC 2.3.1.199). Genes: ELOVL6 (A0A4W6FAC4)
  a very-long-chain acyl-CoA + malonyl-CoA + H(+) = a very-long-chain 3-oxoacyl-CoA + CO2 + CoA [RHEA:32727]
  hexadecanoyl-CoA + malonyl-CoA + H(+) = 3-oxooctadecanoyl-CoA + CO2 + CoA [RHEA:35315]
  (9Z,12Z,15Z)-octadecatrienoyl-CoA + malonyl-CoA + H(+) = (11Z,14Z,17Z)-3-oxoeicosatrienoyl-CoA + CO2 + CoA [RHEA:36523]
  (9Z)-octadecenoyl-CoA + malonyl-CoA + H(+) = 3-oxo-(11Z)-eicosenoyl-CoA + CO2 + CoA [RHEA:36511]
  (9Z,12Z)-octadecadienoyl-CoA + malonyl-CoA + H(+) = (11Z,14Z)-3-oxoicosa-11,14-dienoyl-CoA + CO2 + CoA [RHEA:36503]
  (9Z)-hexadecenoyl-CoA + malonyl-CoA + H(+) = 3-oxo-(11Z)-octadecenoyl-CoA + CO2 + CoA [RHEA:39675]
  dodecanoyl-CoA + malonyl-CoA + H(+) = 3-oxotetradecanoyl-CoA + CO2 + CoA [RHEA:60140]
  tetradecanoyl-CoA + malonyl-CoA + H(+) = 3-oxohexadecanoyl-CoA + CO2 + CoA [RHEA:39167]
Member: very-long-chain 3-oxoacyl-CoA synthase (EC 2.3.1.199). Genes: LOC108892047 (A0A4W6E472)
  a very-long-chain acyl-CoA + malonyl-CoA + H(+) = a very-long-chain 3-oxoacyl-CoA + CO2 + CoA [RHEA:32727]
  hexadecanoyl-CoA + malonyl-CoA + H(+) = 3-oxooctadecanoyl-CoA + CO2 + CoA [RHEA:35315]
  tetradecanoyl-CoA + malonyl-CoA + H(+) = 3-oxohexadecanoyl-CoA + CO2 + CoA [RHEA:39167]
  dodecanoyl-CoA + malonyl-CoA + H(+) = 3-oxotetradecanoyl-CoA + CO2 + CoA [RHEA:60140]
Member: very-long-chain 3-oxoacyl-CoA synthase (EC 2.3.1.199). Genes: ELOVL3 (A0A4W6F240)
  a very-long-chain acyl-CoA + malonyl-CoA + H(+) = a very-long-chain 3-oxoacyl-CoA + CO2 + CoA [RHEA:32727]
  hexadecanoyl-CoA + malonyl-CoA + H(+) = 3-oxooctadecanoyl-CoA + CO2 + CoA [RHEA:35315]
  dodecanoyl-CoA + malonyl-CoA + H(+) = 3-oxotetradecanoyl-CoA + CO2 + CoA [RHEA:60140]
  tetradecanoyl-CoA + malonyl-CoA + H(+) = 3-oxohexadecanoyl-CoA + CO2 + CoA [RHEA:39167]
Member: [acyl-carrier-protein] S-malonyltransferase (EC 2.3.1.39). Genes: FASN (A0A4W6CE03), LOC108900013 (A0A4W6DX84), pks1 (A0A4W6E073), MCAT (A0A4W6FF11)
  holo-[ACP] + malonyl-CoA = malonyl-[ACP] + CoA [RHEA:41792]
Member: very-long-chain (3R)-3-hydroxyacyl-CoA dehydratase (EC 4.2.1.134). Genes: HACD2 (A0A4W6BY29), HACD1 (A0A4W6CGW7), HACD3 (A0A4W6DHZ0), HACD4 (A0A4W6F6Y4)
  a very-long-chain (3R)-3-hydroxyacyl-CoA = a very-long-chain (2E)-enoyl-CoA + H2O [RHEA:45812]
  (3R)-hydroxyhexadecanoyl-CoA = (2E)-hexadecenoyl-CoA + H2O [RHEA:39159]
